Ether lipid biosynthesis in Elachura formosa

Class: Glycerolipid metabolism. Proteins placed by automatic annotation (unreviewed entries).

Member: alkylglycerone-phosphate synthase (EC 2.5.1.26). Genes: Agps_0 (ELAFOR_R00056, A0A851TUW8), Agps_2 (ELAFOR_R00063, A0A851TWJ1), Agps_1 (ELAFOR_R00058, A0A851TXA8)
  a long chain fatty alcohol + a 1-acylglycerone 3-phosphate = a 1-O-alkylglycerone 3-phosphate + a long-chain fatty acid + H(+) [RHEA:36171]
